Organism: Allium sativum
Source: MapMan bin assignment (PLAZA 5.0)

Genes assigned to this bin (1):
- Asa6G06194

MapMan bin: RNA processing > organelle machinery > RNA modification > C-to-U RNA editing > PPR-type RNA editing factor activities > RNA editing factor (YS1)
Identifier: 16.11.3.3.4.40
Parent bin: RNA processing > organelle machinery > RNA modification > C-to-U RNA editing > PPR-type RNA editing factor activities
